Coenzyme A biosynthesis in Maricaulis salignorans

Class: Cofactor biosynthesis. Proteins placed by automatic annotation (unreviewed entries).

Sub-pathway: CoA from (R)-pantothenate
Step 1 of 5: pantothenate kinase (EC 2.7.1.33). Genes: coaX (SAMN04488568_11830, A0A1G9V8G4)
  (R)-pantothenate + ATP = (R)-4'-phosphopantothenate + ADP + H(+) [RHEA:16373]
Step 4 of 5: pantetheine-phosphate adenylyltransferase (EC 2.7.7.3). Genes: coaD (SAMN04488568_10416, A0A1G9PTI6)
  (R)-4'-phosphopantetheine + ATP + H(+) = 3'-dephospho-CoA + diphosphate [RHEA:19801]
Step 5 of 5: dephospho-CoA kinase (EC 2.7.1.24). Genes: coaE (SAMN04488568_10674, A0A1G9R5E4)
  3'-dephospho-CoA + ATP = ADP + CoA + H(+) [RHEA:18245]
